5-phospho-alpha-D-ribose 1-diphosphate biosynthesis in Desulfobacca acetoxidans DSM 11109

Class: Metabolic intermediate biosynthesis. Proteins placed by automatic annotation (unreviewed entries).

Sub-pathway: 5-phospho-alpha-D-ribose 1-diphosphate from D-ribose 5-phosphate (route I)
Step 1 of 1: ribose-phosphate diphosphokinase (EC 2.7.6.1). Genes: prs (Desac_1281, F2NCK4), prs (Desac_1859, F2NJP2)
  D-ribose 5-phosphate + ATP = 5-phospho-alpha-D-ribose 1-diphosphate + AMP + H(+) [RHEA:15609]
